Organism: Methyloradius palustris. Proteins placed by automatic annotation (unreviewed entries).

Member: acyl phosphate:glycerol-3-phosphate acyltransferase (EC 2.3.1.275). Genes: plsY (ZMTM_22300, A0A8D5GAE5)
  an acyl phosphate + sn-glycerol 3-phosphate = a 1-acyl-sn-glycero-3-phosphate + phosphate [RHEA:34075]
Member: phosphate acyltransferase (EC 2.3.1.274). Genes: plsX (ZMTM_13160, A0A8D5G8F5)
  a fatty acyl-[ACP] + phosphate = an acyl phosphate + holo-[ACP] [RHEA:42292]

Pathway: phospholipid metabolism (lipid metabolism) in Methyloradius palustris.
